Viral life cycle - HIV-1 - Theropithecus gelada (gelada)
KEGG pathway tge03250
Organism: Theropithecus gelada (gelada) (Eukaryotes > Animals > Mammals > Primates)
The steps and any description are KEGG's general ones. This genome's genes are matched to them by orthology.
Class: Genetic Information Processing > Information processing in viruses

Interactions and regulation (reference wiring, genes placed by orthology):
- HGS binds TSG101.
- PPIA group (PPIA, 112613350 [PPIA], 112615428 [PPIA], 112615999 [PPIA], 112629192 [PPIA], 112633091 [PPIA]) binds TNPO3.
- TNPO3 binds CPSF7/CPSF6.
- CPSF7/CPSF6 binds TNPO3.
- TNPO3 binds PPIA group.
- RAN/112625116 [RAN] binds XPO1.
- AFF4 binds CDK9, CCNT1/CCNT2, ELL/ELL2/ELL3 and MLLT3/MLLT1.
- CDK9 phosphorylates NELFA/NELFB/NELFCD and SUPT4H1/SUPT5H.

Genes:
- FURIN (112629017): furin [K01349; EC 3.4.21.75]
- CDK9 (112608285): cyclin-dependent kinase 9 [K02211; EC 2.7.11.22, 2.7.11.23]
- 112613350: peptidyl-prolyl cis-trans isomerase A [K03767; EC 5.2.1.8]
- 112615428: peptidyl-prolyl cis-trans isomerase A [K03767; EC 5.2.1.8]
- 112615999: peptidyl-prolyl cis-trans isomerase A-like [K03767; EC 5.2.1.8]
- PPIA (112621807): peptidyl-prolyl cis-trans isomerase A isoform X1 [K03767; EC 5.2.1.8]
- 112629192: peptidyl-prolyl cis-trans isomerase A-like [K03767; EC 5.2.1.8]
- 112633091: peptidyl-prolyl cis-trans isomerase A [K03767; EC 5.2.1.8]
- CCR5 (112618703): C-C chemokine receptor type 5 [K04180]
- CXCR4 (112636377): LOW QUALITY PROTEIN: C-X-C chemokine receptor type 4 [K04189]
- CREBBP (112614062): CREB-binding protein isoform X1 [K04498; EC 2.3.1.48]
- EP300 (112632825): histone acetyltransferase p300 isoform X1 [K04498; EC 2.3.1.48]
- KAT2A (112610413): histone acetyltransferase KAT2A [K06062; EC 2.3.1.48]
- KAT2B (112618866): histone acetyltransferase KAT2B [K06062; EC 2.3.1.48]
- CD4 (112634139): T-cell surface glycoprotein CD4 isoform X1 [K06454]
- BST2 (112613254): bone marrow stromal antigen 2 [K06731]
- 112625116: GTP-binding nuclear protein Ran [K07936]
- RAN (112634488): GTP-binding nuclear protein Ran [K07936]
- PIN1 (112612337): peptidyl-prolyl cis-trans isomerase NIMA-interacting 1 isoform X1 [K09578; EC 5.2.1.8]
- MAP1S (112613337): microtubule-associated protein 1S isoform X1 [K10429]
- MAP1B (112625703): microtubule-associated protein 1B isoform X1 [K10429]
- MAP1A (112627654): microtubule-associated protein 1A isoform X1 [K10429]
- TRIM5 (112605771): tripartite motif-containing protein 5 isoform X1 [K10648; EC 2.3.2.27]
- SMARCB1 (112633777): SWI/SNF-related matrix-associated actin-dependent regulator of chromatin subfamily B member 1 [K11648]
- 112636969: E3 SUMO-protein ligase RanBP2 [K12172; EC 2.3.2.-]
- HGS (112610357): hepatocyte growth factor-regulated tyrosine kinase substrate isoform X1 [K12182]
- TSG101 (112606118): tumor susceptibility gene 101 protein isoform X1 [K12183]
- CHMP4A (112628373): LOW QUALITY PROTEIN: charged multivesicular body protein 4a [K12194]
- CHMP4B (112632650): charged multivesicular body protein 4b [K12194]
- CHMP6 (112609910): charged multivesicular body protein 6 [K12195]
- VPS4B (112611541): vacuolar protein sorting-associated protein 4B [K12196]
- VPS4A (112614435): vacuolar protein sorting-associated protein 4A isoform X1 [K12196]
- PDCD6IP (112618133): programmed cell death 6-interacting protein isoform X1 [K12200]
- XPO1 (112604451): exportin-1 [K14290]
- NUP153 (112622281): nuclear pore complex protein Nup153 [K14296]
- CPSF7 (112605618): cleavage and polyadenylation specificity factor subunit 6/7 [K14398]
- CPSF6 (112634297): cleavage and polyadenylation specificity factor subunit 6/7 [K14398]
- MX2 (112620488): interferon-induced GTP-binding protein Mx [K14754]
- MX1 (112621103): interferon-induced GTP-binding protein Mx [K14754]
- SUPT4H1 (112608992): transcription elongation factor SPT4 [K15171]
- SUPT5H (112612235): transcription elongation factor SPT5 [K15172]
- NELFA (112624209): negative elongation factor A [K15179]
- NELFB (112607622): negative elongation factor B [K15180]
- NELFCD (112632358): negative elongation factor C/D [K15181]
- ELL (112612714): RNA polymerase II elongation factor ELL [K15183]
- ELL (112612862): RNA polymerase II elongation factor ELL [K15183]
- ELL2 (112626259): RNA polymerase II elongation factor ELL [K15183]
- ELL3 (112627421): RNA polymerase II elongation factor ELL [K15183]
- AFF4 (112625957): AF4/FMR2 family member 4 [K15185]
- MLLT3 (112608344): YEATS domain-containing protein 1/3 [K15187]
- MLLT1 (112613044): YEATS domain-containing protein 1/3 [K15187]
- CCNT1 (112635344): cyclin T [K15188]
- CCNT2 (112636415): cyclin T [K15188]
- TNPO3 (112620124): transportin-3 [K15436]
- BICD2 (112608353): protein bicaudal D [K18739]
- BICD1 (112634738): protein bicaudal D [K18739]
- SAMHD1 (112632885): deoxynucleoside triphosphate triphosphohydrolase SAMHD1 isoform X1 [K22544; EC 3.1.5.-]
- PSIP1 (112607861): PC4 and SFRS1-interacting protein isoform X1 [K25057]
- SERINC5 (112626505): serine incorporator 5 [K25655]
- SERINC3 (112633200): serine incorporator 3 [K25661]
- FEZ1 (112606275): fasciculation and elongation protein zeta-1 [K25663]
- MDFIC (112621538): MyoD family inhibitor domain-containing protein [K27688]
